A KEGG organism pathway
Organism: Pigmentiphaga aceris (Prokaryotes > Bacteria > Betaproteobacteria > Pigmentiphaga)
Genes are placed on KEGG's reference pathway by orthology. The organism may not use every step.

Reaction sequence 1:
1) L-Aspartate => 4-Phospho-L-aspartate. ATP + L-Aspartate <=> ADP + 4-Phospho-L-aspartate (R00480, EC 2.7.2.4). Catalysed by aspartate kinase: FXN63_07095.
2) 4-Phospho-L-aspartate => L-Aspartate 4-semialdehyde. L-Aspartate 4-semialdehyde + Orthophosphate + NADP+ <=> 4-Phospho-L-aspartate + NADPH + H+ (R02291, EC 1.2.1.11). Catalysed by aspartate-semialdehyde dehydrogenase: asd (FXN63_14875).
3) L-Aspartate 4-semialdehyde => (2S,4S)-4-Hydroxy-2,3,4,5-tetrahydrodipicolinate. L-Aspartate 4-semialdehyde + Pyruvate <=> (2S,4S)-4-Hydroxy-2,3,4,5-tetrahydrodipicolinate + H2O (R10147, EC 4.3.3.7). Catalysed by 4-hydroxy-tetrahydrodipicolinate synthase: dapA (FXN63_01945), dapA (FXN63_10420), dapA (FXN63_17880), FXN63_06850, FXN63_12900, dapA (FXN63_24835).
4) (2S,4S)-4-Hydroxy-2,3,4,5-tetrahydrodipicolinate => 2,3,4,5-Tetrahydrodipicolinate. 2,3,4,5-Tetrahydrodipicolinate + NAD+ + H2O <=> (2S,4S)-4-Hydroxy-2,3,4,5-tetrahydrodipicolinate + NADH + H+ (R04198, EC 1.17.1.8). Catalysed by 4-hydroxy-tetrahydrodipicolinate reductase: dapB (FXN63_16180). Alternatively: 2,3,4,5-Tetrahydrodipicolinate + NADP+ + H2O <=> (2S,4S)-4-Hydroxy-2,3,4,5-tetrahydrodipicolinate + NADPH + H+ (R04199, EC 1.17.1.8). Catalysed by 4-hydroxy-tetrahydrodipicolinate reductase: dapB.
5) 2,3,4,5-Tetrahydrodipicolinate => N-Succinyl-2-L-amino-6-oxoheptanedioate. Succinyl-CoA + 2,3,4,5-Tetrahydrodipicolinate + H2O <=> CoA + N-Succinyl-2-L-amino-6-oxoheptanedioate (R04365, EC 2.3.1.117). Catalysed by 2,3,4,5-tetrahydropyridine-2,6-dicarboxylate N-succinyltransferase: dapD (FXN63_14230).
6) N-Succinyl-2-L-amino-6-oxoheptanedioate <=> N-Succinyl-LL-2,6-diaminoheptanedioate. N-Succinyl-LL-2,6-diaminoheptanedioate + 2-Oxoglutarate <=> N-Succinyl-2-L-amino-6-oxoheptanedioate + L-Glutamate (R04475, EC 2.6.1.17). Catalysed by acetylornithine/N-succinyldiaminopimelate aminotransferase: FXN63_16795, FXN63_19260; N-succinyldiaminopimelate aminotransferase: FXN63_14225.
7) N-Succinyl-LL-2,6-diaminoheptanedioate => LL-2,6-Diaminoheptanedioate. N-Succinyl-LL-2,6-diaminoheptanedioate + H2O <=> Succinate + LL-2,6-Diaminoheptanedioate (R02734, EC 3.5.1.18). Catalysed by succinyl-diaminopimelate desuccinylase: dapE (FXN63_14235), FXN63_19660.
8) LL-2,6-Diaminoheptanedioate <=> meso-2,6-Diaminoheptanedioate (R02735, EC 5.1.1.7). Catalysed by diaminopimelate epimerase: dapF (FXN63_02525), FXN63_09955.
9) meso-2,6-Diaminoheptanedioate => L-Lysine. meso-2,6-Diaminoheptanedioate <=> L-Lysine + CO2 (R00451, EC 4.1.1.20). Catalysed by diaminopimelate decarboxylase: lysA (FXN63_00190), lysA (FXN63_24810).

Further reactions:
- 2-Oxoadipate <=> L-2-Aminoadipate. L-2-Aminoadipate + 2-Oxoglutarate <=> 2-Oxoadipate + L-Glutamate (R01939, EC 2.6.1.39). Catalysed by 2-aminoadipate transaminase: FXN63_02330.
- meso-2,6-Diaminoheptanedioate => UDP-N-acetylmuramoyl-L-alanyl-gamma-D-glutamyl-meso-2,6-diaminopimelate. ATP + UDP-N-acetylmuramoyl-L-alanyl-D-glutamate + meso-2,6-Diaminoheptanedioate <=> ADP + Orthophosphate + UDP-N-acetylmuramoyl-L-alanyl-gamma-D-glutamyl-meso-2,6-diaminopimelate (R02788, EC 6.3.2.13). Catalysed by MurE/MurF fusion protein: murF (FXN63_03640).
- UDP-N-acetylmuramoyl-L-alanyl-gamma-D-glutamyl-meso-2,6-diaminopimelate => UDP-N-acetylmuramoyl-L-alanyl-D-glutamyl-6-carboxy-L-lysyl-D-alanyl-D-alanine. ATP + UDP-N-acetylmuramoyl-L-alanyl-gamma-D-glutamyl-meso-2,6-diaminopimelate + D-Alanyl-D-alanine <=> ADP + Orthophosphate + UDP-N-acetylmuramoyl-L-alanyl-D-glutamyl-6-carboxy-L-lysyl-D-alanyl-D-alanine (R04617, EC 6.3.2.10). Catalysed by MurE/MurF fusion protein: murF.
- L-Homoserine <=> L-Aspartate 4-semialdehyde. L-Homoserine + NAD+ <=> L-Aspartate 4-semialdehyde + NADH + H+ (R01773, EC 1.1.1.3). Catalysed by homoserine dehydrogenase: FXN63_09415.
- L-Homoserine <=> L-Aspartate 4-semialdehyde. L-Homoserine + NADP+ <=> L-Aspartate 4-semialdehyde + NADPH + H+ (R01775, EC 1.1.1.3). Catalysed by homoserine dehydrogenase: FXN63_09415.

The pathway described above: Lysine biosynthesis - Pigmentiphaga aceris
KEGG pathway pacr00300
Class: Metabolism > Amino acid metabolism

Modules complete in this genome:
- Lysine biosynthesis, succinyl-DAP pathway, aspartate => lysine (M00016)
